Organism: Brassica napus
Source: MapMan bin assignment (PLAZA 5.0)

Genes assigned to this bin (5):
A03p25890, A07p28740, A09p54310, C03p30870, C08p37190

MapMan bin: RNA processing > pre-mRNA splicing > spliceosome assembly and disassembly > Intron-Lariat Spliceosome (ILS) complex > helicase component Prp43
Identifier: 16.2.7.3.3
Parent bin: RNA processing > pre-mRNA splicing > spliceosome assembly and disassembly > Intron-Lariat Spliceosome (ILS) complex
